A KEGG organism pathway
Organism: Streptomyces durmitorensis (Prokaryotes > Bacteria > Actinomycetota > Streptomyces)
Genes are placed on KEGG's reference pathway by orthology. The organism may not use every step.

Reaction sequence 1 (genes listed for only part of it):
1. Pyruvate => (R)-2-Methylmalate. Reaction R07399. No gene is listed for this step.
2. (R)-2-Methylmalate <=> 2-Methylmaleate. (R)-2-Methylmalate <=> 2-Methylmaleate + H2O (R03896, EC 4.2.1.35). Catalysed by 3-isopropylmalate/(R)-2-methylmalate dehydratase large subunit: leuC (M4V62_13620); 3-isopropylmalate/(R)-2-methylmalate dehydratase small subunit: leuD (M4V62_13615).
3. 2-Methylmaleate <=> D-erythro-3-Methylmalate. 2-Methylmaleate + H2O <=> D-erythro-3-Methylmalate (R03898, EC 4.2.1.35). Catalysed by 3-isopropylmalate/(R)-2-methylmalate dehydratase large subunit: leuC; 3-isopropylmalate/(R)-2-methylmalate dehydratase small subunit: leuD.
4. D-erythro-3-Methylmalate <=> 2-Oxobutanoate. 2-Oxobutanoate + CO2 + NADH + H+ <=> D-erythro-3-Methylmalate + NAD+ (R00994, EC 1.1.1.85). Catalysed by 3-isopropylmalate dehydrogenase: M4V62_13825.

Further reactions:
- Pyruvate => (S)-2-Acetolactate. (S)-2-Acetolactate + CO2 <=> 2 Pyruvate (R00226, EC 2.2.1.6). Catalysed by acetolactate synthase I/II/III large subunit: M4V62_40190, M4V62_13940, M4V62_27050, M4V62_33590; acetolactate synthase I/III small subunit: ilvN (M4V62_13935).
- L-threo-3-Methylaspartate <=> L-Glutamate (R00262, EC 5.4.99.1). Catalysed by methylaspartate mutase sigma subunit: M4V62_06655; methylaspartate mutase epsilon subunit: M4V62_06650.
- Itaconate <=> Itaconyl-CoA. ATP + Itaconate + CoA <=> ADP + Orthophosphate + Itaconyl-CoA (R02404, EC 6.2.1.5). Catalysed by succinyl-CoA synthetase alpha subunit: sucD (M4V62_08550), sucD (M4V62_17830); succinyl-CoA synthetase beta subunit: sucC (M4V62_08555), sucC (M4V62_17835).
- Itaconyl-CoA <=> Itaconate. Succinyl-CoA + Itaconate <=> Succinate + Itaconyl-CoA (R02407, EC 2.8.3.-). Catalysed by itaconate CoA-transferase: M4V62_35655.
- (S)-2-Methylmalate <=> (3S)-Citramalyl-CoA. Succinyl-CoA + (S)-2-Methylmalate <=> Succinate + (3S)-Citramalyl-CoA (R03154, EC 2.8.3.22). Catalysed by itaconate CoA-transferase: M4V62_35655.

Compounds on the reference map, across all species:
Pyruvate; Acetyl-CoA; L-Glutamate; 2-Oxoglutarate; Acetate; Glyoxylate; Propanoyl-CoA; 2-Oxobutanoate; cis-Aconitate; Itaconate; Itaconyl-CoA; 4-Methylene-L-glutamate; (R)-Acetoin; (3S)-Citramalyl-CoA; 4-Methylene-L-glutamine; Mesaconate; 2-Methylmaleate; trans-Aconitate; (R)-2-Methylmalate; (S)-2-Methylmalate; 2-Hydroxyglutarate; Propanoyl phosphate; L-threo-3-Methylaspartate; (S)-2-Acetolactate; L-erythro-3-Methylmalyl-CoA; 2-Methylfumaryl-CoA; L-threo-3-Methylmalate; Methyloxaloacetate; D-threo-3-Methylmalate; D-erythro-3-Methylmalate; Parapyruvate; 4-Hydroxy-4-methylglutamate; 4-Methylene-2-oxoglutarate; 4-Methyl-L-glutamate; 2-Hydroxyparaconate

This pathway is C5-Branched dibasic acid metabolism - Streptomyces durmitorensis.
KEGG pathway sdur00660
Class: Metabolism > Carbohydrate metabolism

Related pathways:
- Glycolysis / Gluconeogenesis; Citrate cycle (TCA cycle); Alanine, aspartate and glutamate metabolism; Valine, leucine and isoleucine biosynthesis; Pyruvate metabolism; Propanoate metabolism; Nicotinate and nicotinamide metabolism
